# Tp4g13720 targets

Organism: Thellungiella parvula
Source: PlantRegMap
Method: promoter scan with the factor's binding motif, no further support

Genes with the motif in their promoter (493):
Tp1g00500, Tp1g01080, Tp1g01130, Tp1g01300, Tp1g01410, Tp1g01440, Tp1g02270, Tp1g02550, Tp1g04130, Tp1g04630, Tp1g05350, Tp1g05360, Tp1g05490, Tp1g05530, Tp1g06280, Tp1g06340, Tp1g06980, Tp1g07060, Tp1g08650, Tp1g08660, Tp1g09520, Tp1g10200, Tp1g10250, Tp1g10280, Tp1g10610,
Tp1g10720, Tp1g11110, Tp1g11230, Tp1g11240, Tp1g11920, Tp1g12870, Tp1g12980, Tp1g13300, Tp1g13380, Tp1g13630, Tp1g14210, Tp1g14250, Tp1g15060, Tp1g15660, Tp1g16060, Tp1g16870, Tp1g17360, Tp1g18220, Tp1g18330, Tp1g18610, Tp1g18700, Tp1g19440, Tp1g20360, Tp1g23090, Tp1g23400,
Tp1g23430, Tp1g23720, Tp1g24260, Tp1g24780, Tp1g25490, Tp1g26080, Tp1g26490, Tp1g27040, Tp1g27210, Tp1g27810, Tp1g28140, Tp1g28160, Tp1g28360, Tp1g28610, Tp1g28650, Tp1g29280, Tp1g29420, Tp1g30310, Tp1g31440, Tp1g32720, Tp1g32760, Tp1g32930, Tp1g33600, Tp1g34080, Tp1g34090,
Tp1g34440, Tp1g36520, Tp1g36650, Tp1g36750, Tp1g36840, Tp1g37160, Tp1g37550, Tp1g37990, Tp1g38210, Tp1g39920, Tp1g40190, Tp1g40320, Tp1g40480, Tp1g40590, Tp1g40600, Tp1g41050, Tp1g41610, Tp2g00230, Tp2g00330, Tp2g01430, Tp2g02010, Tp2g02940, Tp2g04710, Tp2g05690, Tp2g09260,
Tp2g09970, Tp2g09980, Tp2g11250, Tp2g11680, Tp2g12060, Tp2g12130, Tp2g13590, Tp2g13840, Tp2g14060, Tp2g14920, Tp2g16020, Tp2g16300, Tp2g16810, Tp2g17050, Tp2g18400, Tp2g18430, Tp2g18610, Tp2g18710, Tp2g20320, Tp2g20890, Tp2g20970, Tp2g21460, Tp2g21690, Tp2g21830, Tp2g21840,
Tp2g21870, Tp2g21940, Tp2g22450, Tp2g22840, Tp2g23710, Tp2g24710, Tp2g25280, Tp2g25390, Tp2g25580, Tp2g26330, Tp2g27460, Tp2g28030, Tp2g29340, Tp2g29440, Tp2g29950, Tp2g30590, Tp2g30710, Tp3g00130, Tp3g00260, Tp3g00270, Tp3g00560, Tp3g00700, Tp3g01100, Tp3g01940, Tp3g02270,
Tp3g02420, Tp3g02850, Tp3g03170, Tp3g04070, Tp3g05280, Tp3g05460, Tp3g06110, Tp3g06610, Tp3g07740, Tp3g08610, Tp3g08810, Tp3g09500, Tp3g09510, Tp3g09700, Tp3g10950, Tp3g11290, Tp3g11600, Tp3g11610, Tp3g12060, Tp3g12510, Tp3g13310, Tp3g14600, Tp3g14830, Tp3g15190, Tp3g15940,
Tp3g16020, Tp3g16050, Tp3g16150, Tp3g16320, Tp3g16690, Tp3g17070, Tp3g17100, Tp3g17670, Tp3g17680, Tp3g19060, Tp3g19990, Tp3g20800, Tp3g21530, Tp3g22950, Tp3g23400, Tp3g24610, Tp3g24630, Tp3g26900, Tp3g28110, Tp3g28600, Tp3g29240, Tp3g29330, Tp3g30170, Tp3g30670, Tp3g30680,
Tp3g31350, Tp3g31380, Tp3g31480, Tp3g32860, Tp3g33200, Tp3g33360, Tp3g33410, Tp3g33680, Tp3g33690, Tp3g33700, Tp3g33710, Tp3g33820, Tp3g33890, Tp3g33980, Tp3g34170, Tp4g00600, Tp4g01390, Tp4g01420, Tp4g01540, Tp4g01850, Tp4g01950, Tp4g02120, Tp4g02190, Tp4g02380, Tp4g02390,
Tp4g02550, Tp4g03670, Tp4g03970, Tp4g04010, Tp4g05610, Tp4g05830, Tp4g06310, Tp4g08630, Tp4g11280, Tp4g11290, Tp4g12640, Tp4g13120, Tp4g13130, Tp4g14000, Tp4g14550, Tp4g14890, Tp4g16980, Tp4g17700, Tp4g17910, Tp4g18490, Tp4g18600, Tp4g18650, Tp4g18940, Tp4g19380, Tp4g21020,
Tp4g21200, Tp4g21580, Tp4g22030, Tp4g22330, Tp4g22340, Tp4g22380, Tp4g22830, Tp4g22910, Tp4g23300, Tp4g23490, Tp4g23840, Tp4g24410, Tp4g25640, Tp4g25790, Tp4g26370, Tp4g28010, Tp4g28160, Tp4g28360, Tp4g29370, Tp4g29840, Tp4g30020, Tp4g30080, Tp5g00140, Tp5g00210, Tp5g00500,
Tp5g00680, Tp5g01180, Tp5g01310, Tp5g01630, Tp5g01870, Tp5g01880, Tp5g02720, Tp5g02780, Tp5g03020, Tp5g03290, Tp5g03610, Tp5g03760, Tp5g04430, Tp5g04780, Tp5g05300, Tp5g05310, Tp5g05680, Tp5g06440, Tp5g06770, Tp5g07740, Tp5g07760, Tp5g09300, Tp5g12890, Tp5g13050, Tp5g13520,
Tp5g13870, Tp5g14040, Tp5g14500, Tp5g17220, Tp5g17620, Tp5g18250, Tp5g18490, Tp5g19670, Tp5g20210, Tp5g21050, Tp5g22970, Tp5g23560, Tp5g25090, Tp5g25670, Tp5g26870, Tp5g27020, Tp5g28970, Tp5g29250, Tp5g29310, Tp5g30430, Tp5g31160, Tp5g31240, Tp5g31250, Tp5g32260, Tp5g32720,
Tp5g32920, Tp5g33010, Tp5g33060, Tp5g33180, Tp5g33300, Tp5g33930, Tp5g34100, Tp5g34240, Tp5g34430, Tp5g35230, Tp5g35310, Tp5g35610, Tp5g35810, Tp6g00130, Tp6g00150, Tp6g00390, Tp6g00710, Tp6g00810, Tp6g01270, Tp6g01350, Tp6g01500, Tp6g02080, Tp6g02090, Tp6g02370, Tp6g02980,
Tp6g03130, Tp6g03670, Tp6g03680, Tp6g03980, Tp6g04310, Tp6g04440, Tp6g05090, Tp6g05410, Tp6g05700, Tp6g06110, Tp6g06300, Tp6g07410, Tp6g07430, Tp6g08010, Tp6g09620, Tp6g09760, Tp6g10230, Tp6g11240, Tp6g13170, Tp6g13430, Tp6g13590, Tp6g14230, Tp6g14530, Tp6g15100, Tp6g15220,
Tp6g16130, Tp6g17690, Tp6g17700, Tp6g18130, Tp6g18450, Tp6g18820, Tp6g19390, Tp6g20170, Tp6g20180, Tp6g20270, Tp6g20750, Tp6g20770, Tp6g21120, Tp6g21320, Tp6g21520, Tp6g21950, Tp6g22570, Tp6g22670, Tp6g22870, Tp6g24040, Tp6g24570, Tp6g25060, Tp6g25300, Tp6g25560, Tp6g25570,
Tp6g25590, Tp6g25640, Tp6g25660, Tp6g25990, Tp6g26020, Tp6g28710, Tp6g29800, Tp6g29960, Tp6g30030, Tp6g30420, Tp6g30470, Tp6g31560, Tp6g32600, Tp6g32750, Tp6g33660, Tp6g33680, Tp6g34250, Tp6g34500, Tp6g35540, Tp6g36060, Tp6g36900, Tp6g36910, Tp6g37160, Tp6g37940, Tp6g38260,
Tp6g38310, Tp6g38420, Tp6g38800, Tp6g38810, Tp6g39220, Tp6g39630, Tp6g39680, Tp6g40190, Tp6g40770, Tp6g40930, Tp6g41010, Tp6g41160, Tp7g00390, Tp7g01990, Tp7g04010, Tp7g05720, Tp7g06890, Tp7g10330, Tp7g10880, Tp7g11570, Tp7g11890, Tp7g13060, Tp7g13140, Tp7g13400, Tp7g13580,
Tp7g13870, Tp7g14220, Tp7g14330, Tp7g14840, Tp7g14860, Tp7g15360, Tp7g15460, Tp7g16990, Tp7g17660, Tp7g17740, Tp7g17950, Tp7g19170, Tp7g19760, Tp7g23570, Tp7g24030, Tp7g24600, Tp7g24960, Tp7g24970, Tp7g25850, Tp7g26140, Tp7g26420, Tp7g27700, Tp7g28010, Tp7g28440, Tp7g28690,
Tp7g29320, Tp7g29500, Tp7g29810, Tp7g30000, Tp7g30190, Tp7g30420, Tp7g30790, Tp7g30900, Tp7g31630, Tp7g31960, Tp7g32650, Tp7g32990, Tp7g34560, Tp7g35200, Tp7g35280, Tp7g35890, Tp7g35990, Tp7g36130
